# Flagellar assembly - Chloracidobacterium sp. MS 40/45
KEGG pathway chlo02040
Organism: Chloracidobacterium sp. MS 40/45 (Prokaryotes > Bacteria > Acidobacteriota > Chloracidobacterium)
Projected from a reference pathway through KEGG orthologs, so not all of it need apply to this organism.
Class: Cellular Processes > Cell motility

Genes
J8C02_12000: flagellar hook-length control protein FliK [K02414]
J8C02_11260: flagellar biosynthetic protein FliO [K02418]
fliQ (J8C02_11270): flagellar biosynthesis protein FliQ [K02420]
sctT (J8C02_11335): type III secretion system export apparatus subunit SctT [K02421]
J8C02_00975: sigma-70 family RNA polymerase sigma factor [K03086]
J8C02_05685: sigma-70 family RNA polymerase sigma factor [K03086]
rpoD (J8C02_11080): RNA polymerase sigma factor RpoD [K03086]
rpoN (J8C02_06715): RNA polymerase factor sigma-54 [K03092]
J8C02_12315: sigma-70 family RNA polymerase sigma factor [K02405]
